Biotin metabolism - Caldisericum exile
KEGG pathway cex00780
Organism: Caldisericum exile (Prokaryotes > Bacteria > Caldisericota > Caldisericum)
Genes are placed on KEGG's reference pathway by orthology. The organism may not use every step.
Class: Metabolism > Metabolism of cofactors and vitamins

[Pimeloyl-ACP biosynthesis, BioC-BioH pathway, malonyl-ACP => pimeloyl-ACP (module M00572, partly present)]
Step 1: Malonyl-[acyl-carrier protein] => Malonyl-[acp] methyl ester. Reaction R09543. No gene is listed for this step.
Step 2: Malonyl-[acp] methyl ester => 3-Ketoglutaryl-[acp] methyl ester. Malonyl-[acp] methyl ester + Malonyl-[acyl-carrier protein] <=> 3-Ketoglutaryl-[acp] methyl ester + CO2 + Acyl-carrier protein (R10115, EC 2.3.1.179). Catalysed by 3-oxoacyl-[acyl-carrier-protein] synthase II: fabF (CSE_01840).
Step 3: 3-Ketoglutaryl-[acp] methyl ester => 3-Hydroxyglutaryl-[acp] methyl ester. 3-Ketoglutaryl-[acp] methyl ester + NADPH + H+ <=> 3-Hydroxyglutaryl-[acp] methyl ester + NADP+ (R10116, EC 1.1.1.100). Catalysed by 3-oxoacyl-[acyl-carrier protein] reductase: fabG (CSE_01820), CSE_02170, CSE_12920.
Step 4: 3-Hydroxyglutaryl-[acp] methyl ester => Enoylglutaryl-[acp] methyl ester. 3-Hydroxyglutaryl-[acp] methyl ester <=> Enoylglutaryl-[acp] methyl ester + H2O (R10117, EC 4.2.1.59). Catalysed by 3-hydroxyacyl-[acyl-carrier-protein] dehydratase: fabZ (CSE_01790), fabZ (CSE_07950).
Step 5: Enoylglutaryl-[acp] methyl ester => Glutaryl-[acp] methyl ester. Reaction R10118. No gene is listed for this step.
Step 6: Glutaryl-[acp] methyl ester => 3-Ketopimeloyl-[acp] methyl ester. Glutaryl-[acp] methyl ester + Malonyl-[acyl-carrier protein] <=> 3-Ketopimeloyl-[acp] methyl ester + CO2 + Acyl-carrier protein (R10119, EC 2.3.1.179). Catalysed by 3-oxoacyl-[acyl-carrier-protein] synthase II: fabF.
Step 7: 3-Ketopimeloyl-[acp] methyl ester => 3-Hydroxypimeloyl-[acp] methyl ester. 3-Ketopimeloyl-[acp] methyl ester + NADPH + H+ <=> 3-Hydroxypimeloyl-[acp] methyl ester + NADP+ (R10120, EC 1.1.1.100). Catalysed by 3-oxoacyl-[acyl-carrier protein] reductase: fabG, CSE_02170, CSE_12920.
Step 8: 3-Hydroxypimeloyl-[acp] methyl ester => Enoylpimeloyl-[acp] methyl ester. 3-Hydroxypimeloyl-[acp] methyl ester <=> Enoylpimeloyl-[acp] methyl ester + H2O (R10121, EC 4.2.1.59). Catalysed by 3-hydroxyacyl-[acyl-carrier-protein] dehydratase: fabZ.
Step 9: Enoylpimeloyl-[acp] methyl ester => Pimeloyl-[acyl-carrier protein] methyl ester. Reaction R10122. No gene is listed for this step.
Step 10: Pimeloyl-[acyl-carrier protein] methyl ester => Pimeloyl-[acyl-carrier protein]. Reaction R09725. No gene is listed for this step.

[Further reactions]
- Pimeloyl-[acyl-carrier protein] => 8-Amino-7-oxononanoate. Pimeloyl-[acyl-carrier protein] + L-Alanine <=> 8-Amino-7-oxononanoate + Acyl-carrier protein + CO2 (R10124, EC 2.3.1.47). Catalysed by 8-amino-7-oxononanoate synthase: CSE_03550.
- Pimeloyl-CoA => 8-Amino-7-oxononanoate. Pimeloyl-CoA + L-Alanine <=> 8-Amino-7-oxononanoate + CoA + CO2 (R03210, EC 2.3.1.47). Catalysed by 8-amino-7-oxononanoate synthase: CSE_03550.
- Biotin => Biotinyl-5'-AMP. ATP + Biotin <=> Diphosphate + Biotinyl-5'-AMP (R01074, EC 6.3.4.15). Catalysed by BirA family transcriptional regulator, biotin operon repressor / biotin---[acetyl-CoA-carboxylase] ligase: birA (CSE_10420).
- Biotinyl-5'-AMP => Holo-[carboxylase]. Biotinyl-5'-AMP + Apo-[carboxylase] <=> AMP + Holo-[carboxylase] (R05145, EC 6.3.4.15). Catalysed by BirA family transcriptional regulator, biotin operon repressor / biotin---[acetyl-CoA-carboxylase] ligase: birA.
